Phytohormone action > salicylic acid > perception and signal transduction > receptor protein (NPR1)
Setaria italica, MapMan bin assignment (PLAZA 5.0)

Identifier: 11.8.2.2
Parent bin: Phytohormone action > salicylic acid > perception and signal transduction

Genes assigned to this bin (1):
- Seita.5G137400
